One subsystem of EMBL GEMs Neisseria arctica KH1503, a genome-scale metabolic model of Neisseria arctica KH1503: 21 reactions and 18 genes.
The model file names no subsystems; reactions are grouped by the subsystem or pathway that their identifiers have in BiGG, VMH, KEGG or MetaCyc, so a group may be only a fragment of its pathway.

- L-Aspartate + GTP + IMP -> N6-(1,2-Dicarboxyethyl)-AMP + GDP + 2 H+ + Phosphate in the cytosol. Adenylosuccinate synthase (EC 6.3.4.4), encoded by WP_047761294.1.
- N6-(1,2-Dicarboxyethyl)-AMP <-> AMP + Fumarate in the cytosol. Adenylsuccinate lyase (EC 4.3.2.2), encoded by WP_047760811.1.
- (S)-2-[5-Amino-1-(5-phospho-D-ribosyl)imidazole-4-carboxamido]succinate <-> 5-Amino-1-(5-Phospho-D-ribosyl)imidazole-4-carboxamide + Fumarate in the cytosol. Adenylosuccinate lyase (EC 4.3.2.2), encoded by WP_047760811.1.
- 10-Formyltetrahydrofolate + 5-Amino-1-(5-Phospho-D-ribosyl)imidazole-4-carboxamide <-> 5-Formamido-1-(5-phospho-D-ribosyl)imidazole-4-carboxamide + 5,6,7,8-Tetrahydrofolate in the cytosol. Phosphoribosylaminoimidazolecarboxamide formyltransferase (EC 2.1.2.3), encoded by WP_047760911.1.
- H2O + IMP <-> 5-Formamido-1-(5-phospho-D-ribosyl)imidazole-4-carboxamide in the cytosol. IMP cyclohydrolase (EC 3.5.4.10), encoded by WP_047760911.1.
- 10-Formyltetrahydrofolate + N1-(5-Phospho-D-ribosyl)glycinamide <-> N2-Formyl-N1-(5-phospho-D-ribosyl)glycinamide + H+ + 5,6,7,8-Tetrahydrofolate in the cytosol. Phosphoribosylglycinamide formyltransferase (EC 2.1.2.2), encoded by WP_047761303.1.
- ATP + N2-Formyl-N1-(5-phospho-D-ribosyl)glycinamide + L-Glutamine + H2O -> ADP + 2-(Formamido)-N1-(5-phospho-D-ribosyl)acetamidine + L-Glutamate + H+ + Phosphate in the cytosol. Phosphoribosylformylglycinamidine synthase (EC 6.3.5.3), encoded by WP_047761654.1.
- ATP + 2-(Formamido)-N1-(5-phospho-D-ribosyl)acetamidine -> ADP + 5-amino-1-(5-phospho-D-ribosyl)imidazole + 2 H+ + Phosphate in the cytosol. Phosphoribosylaminoimidazole synthase (EC 6.3.3.1), encoded by WP_047761718.1.
- L-Aspartate + Carbamoyl phosphate -> N-Carbamoyl-L-aspartate + H+ + Phosphate in the cytosol. Aspartate carbamoyltransferase (EC 2.1.3.2), encoded by WP_047759972.1 or (WP_047759971.1 and WP_047759972.1).
- (S)-Dihydroorotate + H2O <-> N-Carbamoyl-L-aspartate + H+ in the cytosol. Dihydroorotase (EC 3.5.2.3), encoded by WP_047760141.1.
- ATP + L-Glutamine + H2O + UTP -> ADP + CTP + L-Glutamate + 2 H+ + Phosphate in the cytosol. CTP synthase (glutamine) (EC 6.3.4.2), encoded by WP_047760207.1.
- (S)-Dihydroorotate + Ubiquinone-8 -> Orotate + Ubiquinol-8 in the cytosol. Dihydoorotic acid dehydrogenase (quinone8), encoded by WP_047759953.1.
- Orotidine 5'-phosphate + Diphosphate <-> Orotate + 5-Phospho-alpha-D-ribose 1-diphosphate in the cytosol. Orotate phosphoribosyltransferase (EC 2.4.2.10), encoded by WP_047760691.1.
- L-Glutamine + H2O + 5-Phospho-alpha-D-ribose 1-diphosphate -> L-Glutamate + Diphosphate + 5-Phospho-beta-D-ribosylamine in the cytosol. Glutamine phosphoribosyldiphosphate amidotransferase (EC 2.4.2.14), encoded by WP_047760182.1.
- ATP + Glycine + 5-Phospho-beta-D-ribosylamine <-> ADP + N1-(5-Phospho-D-ribosyl)glycinamide + H+ + Phosphate in the cytosol. Phosphoribosylglycinamide synthase (EC 6.3.4.13), encoded by WP_047761601.1.
- (S)-Dihydroorotate + Menaquinone 8 -> Menaquinol 8 + Orotate in the cytosol. Dihydroorotic acid (menaquinone-8), encoded by WP_047759953.1.
- (S)-Dihydroorotate + O2 -> Hydrogen peroxide + Orotate in the cytosol. Dihydoorotic acid dehydrogenase  irreversible (EC 1.3.99.11), encoded by WP_047759953.1.
- H2O + IMP + NAD+ -> H+ + NADH + Xanthosine 5'-phosphate in the cytosol. IMP dehydrogenase (EC 1.1.1.205), encoded by WP_047760733.1.
- ATP + L-Glutamine + H2O + Xanthosine 5'-phosphate -> AMP + L-Glutamate + GMP + 2 H+ + Diphosphate in the cytosol. GMP synthase (EC 6.3.5.2), encoded by WP_047760220.1.
- H+ + Orotidine 5'-phosphate -> CO2 + UMP in the cytosol. Orotidine-5'-phosphate decarboxylase (EC 4.1.1.23), encoded by WP_047760124.1.
- 5-amino-1-(5-phospho-D-ribosyl)imidazole-4-carboxylate + L-Aspartate + ATP -> (S)-2-[5-Amino-1-(5-phospho-D-ribosyl)imidazole-4-carboxamido]succinate + ADP + H+ + Phosphate in the cytosol. Phosphoribosylaminoimidazolesuccinocarboxamide synthase (EC 6.3.2.6), encoded by WP_047760339.1.

Genes: WP_047760811.1, WP_047761294.1, WP_047760911.1, WP_047759972.1, WP_047759971.1, WP_047760207.1, WP_047759953.1, WP_047760141.1, WP_047761303.1, WP_047760182.1, WP_047760220.1, WP_047760733.1, WP_047760124.1, WP_047760691.1, WP_047761601.1, WP_047761718.1, WP_047760339.1, WP_047761654.1

Subsystem: Purine and Pyrimidine Biosynthesis